Gut microbiome atlas model msp_0917: Reactions with no subsystem (part 3 of 3)
Organism: unclassified Clostridiales 5 (metagenomic species pangenome msp_0917)
482 reactions.

324. (5-Glutamyl)-peptide:amino-acid 5-glutamyltransferase (rxn06608), EC 2.3.2.2
   H+ + Amino acid + (5-L-Glutamyl)-peptide <=> Peptide + 5-L-Glutamyl amino acid  (cytosol)

325. (5-Glutamyl)-peptide:amino-acid 5-glutamyltransferase (rxn06817), EC 2.3.2.2
   H+ + Se-Methylselenocysteine + (5-L-Glutamyl)-peptide <=> 5-L-Glutamyl-Se-methylselenocysteine + Peptide  (cytosol)

326. Aminoacyl-tRNA aminoacylhydrolase (rxn06624), EC 3.1.1.29
   H2O + N-Substituted aminoacyl-tRNA => H+ + tRNA + N-Substituted amino acid  (cytosol)

327. 2'-Deoxyribonucleoside triphosphate:oxydized-thioredoxin (rxn06648), EC 1.17.4.2
   Ribonucleoside triphosphate + trdrd => H2O + 2'-Deoxyribonucleoside triphosphate + trdox  (cytosol)

328. biotin-carboxyl-carrier-protein:carbon-dioxide ligase (ADP-forming) (rxn06672), EC 6.3.4.14
   ATP + H2CO3 + Holo-[carboxylase] <=> ADP + Phosphate + H+ + Carboxybiotin-carboxyl-carrier protein  (cytosol)

329. Biotin:apo-[acetyl-CoA:carbondioxide ligase (ADP-forming)] ligase (rxn06726), EC 6.3.4.15
   ATP + H+ + BIOT + Apo-[acetyl-CoA carboxylase] => PPi + AMP + Holo-[acetyl-CoA carboxylase]  (cytosol)

330. rxn06760, EC 3.2.1.18
   H2O + GD1a => Neu5Ac + GM1  (cytosol)

331. D-Galactosyl-N-acetyl-D-galactosaminyl-(N-acetylneuraminyl)-D- (rxn06751), EC 3.2.1.23
   H2O + GM1 => Galactose + GM2  (cytosol)

332. rxn06752, EC 3.2.1.18
   H2O + GM2 => Neu5Ac + GA2  (cytosol)

333. Formate acetyltransferase-glycine (rxn06768), EC 1.97.1.4
   S-Adenosyl-L-methionine + Dihydroflavodoxin + [Formate C-acetyltransferase]-glycine <=> L-Methionine + 5'-Deoxyadenosine + Flavodoxin semiquinone + [Formate C-acetyltransferase]-glycin-2-yl radical  (cytosol)

334. Cyanoglycoside glucohydrolase (rxn06823), EC 3.2.1.21
   H2O + Cyanoglycoside => D-Glucose + Cyanohydrin  (cytosol)

335. UDP-glucose:1,2-diacyl-3-O-(alpha-D-glucopyranosyl)-sn-glycerol (rxn06869), EC 2.4.1.208
   UDP-glucose + 1,2-Diacyl-3-O-(alpha-D-glucopyranosyl)-sn-glycerol <=> UDP + Glcalpha1->2Glcalpha1->3acyl2Gro  (cytosol)

336. rxn06889, EC 1.1.1.1
   cis-3-Chloro-2-propene-1-ol => 2 H+ + cis-3-Chloroallyl aldehyde  (cytosol)

337. Formyl-L-methionyl peptide amidohydrolase (rxn06947), EC 3.5.1.88
   H2O + Formyl-L-methionyl peptide <=> Formate + H+ + Methionyl peptide  (cytosol)

338. rubredoxin:superoxide oxidoreductase (rxn06958), EC 1.15.1.2
   2 H+ + O2- + Reduced rubredoxin <=> H2O2 + Oxidized rubredoxin  (cytosol)

339. rxn07056, EC 3.5.1.1, 3.5.1.2, 3.5.1.3, 3.5.1.4, 3.5.1.5, 3.5.1.6, 3.5.1.12, 3.5.1.19, 3.5.1.20, 3.5.1.29, 3.5.1.30, 3.5.1.35, 3.5.1.38, 3.5.1.42, 3.5.1.43, 3.5.1.44
   H2O + Amide => NH3 + Carboxylic acid  (cytosol)

340. rxn07059, EC 3.5.3.5, 3.5.3.6, 3.5.3.9, 3.5.3.12, 3.5.3.13
   NH3 + Amide => H2O + H+ + Amidines  (cytosol)

341. NADH:quinone oxidoreductase (rxn07251), EC 1.6.5.2
   NADH + H+ + Chinone => NAD + Quinol  (cytosol)

342. FAD AMP-lyase (cyclic-FMN-forming) (rxn07452), EC 4.6.1.15
   AMP + Riboflavin cyclic-4',5'-phosphate => FAD  (cytosol)

343. rxn07846, EC 4.6.1.-
   2 GTP <=> 2 PPi + cdiGMP  (cytosol)

344. 3-oxoacyl-[acyl-carrier-protein] reductase (n-C12:1) (rxn07987), EC 1.1.1.100
   NADPH + H+ + 3-oxo-cis-dodec-5-enoyl-[acyl-carrier protein] => NADP + (R)-3-hydroxy-cis-dodec-5-enoyl-[acyl-carrier protein]  (cytosol)

345. 3-oxoacyl-[acyl-carrier-protein] reductase (n-C14:1) (rxn07989), EC 1.1.1.100
   NADPH + H+ + 3-oxo-cis-myristol-7-eoyl-[acyl-carrier protein] => NADP + (R)-3-hydroxy-cis-myristol-7-eoyl-[acyl-carrier protein]  (cytosol)

346. 3-oxoacyl-[acyl-carrier-protein] reductase (n-C16:1) (rxn07991), EC 1.1.1.100
   NADPH + H+ + 3-oxo-cis-palm-9-eoyl-[acyl-carrier protein] => NADP + (R)-3-hydroxy-cis-palm-9-eoyl-[acyl-carrier protein]  (cytosol)

347. 3-oxoacyl-[acyl-carrier-protein] reductase (n-C18:0) (rxn07992), EC 1.1.1.100
   NADPH + H+ + 3-Oxooctadecanoyl-[acyl-carrier protein] => NADP + R-3-Hydroxyoctadecanoyl-acyl-carrierprotein-  (cytosol)

348. 3-oxoacyl-[acyl-carrier-protein] reductase (n-C18:1) (rxn07993), EC 1.1.1.100
   NADPH + H+ + 3-oxo-cis-vacc-11-enoyl-[acyl-carrier protein] => NADP + (R)-3-hydroxy-cis-vacc-11-enoyl-[acyl-carrier protein]  (cytosol)

349. 3-oxoacyl-[acyl-carrier-protein] reductase (n-C4:0) (rxn07994), EC 1.1.1.100
   NADPH + H+ + Acetoacetyl-ACP => NADP + (R)-3-Hydroxyacyl-[acyl-carrier protein]  (cytosol)

350. 3-hydroxyacyl-CoA dehydratase (3-hydroxyoctadecanoyl-CoA) (rxn08413), EC 4.2.1.17
   H2O + (2E)-Octadecenoyl-CoA => (S)-3-Hydroxyoctadecanoyl-CoA  (cytosol)

351. fatty-acyl-ACP hydrolase (rxn08435), EC 3.1.2.14
   H2O + Tetradecenoyl-ACP => H+ + ACP + tetradecenoate  (cytosol)

352. fatty-acyl-ACP hydrolase (rxn08437), EC 3.1.2.14
   H2O + Hexadecenoyl-ACP => H+ + ACP + hexadecenoate  (cytosol)

353. fatty-acid-CoA ligase (decanoate transport via vectoral Co-A coupling) (rxn08448), EC 6.2.1.3
   ATP + CoA + H+ + Decanoate => PPi + AMP + Decanoyl-CoA  (cytosol)

354. fatty-acid-CoA ligase (hexanoate transport via vectoral Co-A coupling) (rxn08456), EC 6.2.1.3
   ATP + CoA + H+ + Hexanoate => PPi + AMP + Hexanoyl-CoA  (cytosol)

355. fatty-acid-CoA ligase (octanoate transport via vectoral Co-A coupling) (rxn08457), EC 6.2.1.3
   ATP + CoA + H+ + octanoate => PPi + AMP + Octanoyl-CoA  (cytosol)

356. Glycerophosphodiester phosphodiesterase (Glycerophosphoserine) (rxn08668), EC 3.1.4.46
   H2O + Glycerophosphoserine => L-Serine + Glycerol-3-phosphate  (cytosol)

357. 2,3-Dihydroxybenzoate:L-serine ligase (rxn01097), EC 6.3.2.14
   ATP + L-Serine + 2,3-Dihydroxybenzoate => ADP + Phosphate + H+ + 2,3-Dihydroxy-N-benzoyl-L-serine  (cytosol)

358. 2,3-Dihydroxybenzoate:L-serine ligase (rxn01098), EC 6.3.2.14
   ATP + L-Serine + 2,3-Dihydroxybenzoate => PPi + AMP + 2,3-Dihydroxy-N-benzoyl-L-serine  (cytosol)

359. Lysophospholipase L1 (2-acylglycerophosphoethanolamine, n-C12:0) (periplasm) (rxn08803), EC 3.1.1.5
   H2O + 1-Acyl-sn-glycero-3-phosphoethanolamine dodecanoyl => H+ + Glycerophosphoethanolamine + ddca  (cytosol)

360. Lysophospholipase L1 (2-acylglycerophosphoethanolamine, n-C14:0) (periplasm) (rxn08804), EC 3.1.1.5
   H2O + 1-Acyl-sn-glycero-3-phosphoethanolamine tetradecanoyl => H+ + Glycerophosphoethanolamine + Myristic acid  (cytosol)

361. Lysophospholipase L1 (2-acylglycerophosphoethanolamine, n-C14:1) (periplasm) (rxn08805), EC 3.1.1.5
   H2O + 1-Acyl-sn-glycero-3-phosphoethanolamine tetradec-7-enoyl => H+ + Glycerophosphoethanolamine + tetradecenoate  (cytosol)

362. Lysophospholipase L1 (2-acylglycerophosphoethanolamine, n-C16:0) (periplasm) (rxn08806), EC 3.1.1.5
   H2O + 1-Acyl-sn-glycero-3-phosphoethanolamine hexadecanoyl => H+ + Palmitate + Glycerophosphoethanolamine  (cytosol)

363. Lysophospholipase L1 (2-acylglycerophosphoethanolamine, n-C16:1) (periplasm) (rxn08807), EC 3.1.1.5
   H2O + 1-Acyl-sn-glycero-3-phosphoethanolamine hexadec-9-enoyl => H+ + Glycerophosphoethanolamine + hexadecenoate  (cytosol)

364. Lysophospholipase L1 (2-acylglycerophosphoethanolamine, n-C18:0) (periplasm) (rxn08808), EC 3.1.1.5
   H2O + H+ + L-2-Lysophosphatidylethanolamine => Glycerophosphoethanolamine + ocdca  (cytosol)

365. Lysophospholipase L1 (2-acylglycerophosphoethanolamine, n-C18:1) (periplasm) (rxn08809), EC 3.1.1.5
   H2O + L-2-Lysophosphatidylethanolamine => H+ + Glycerophosphoethanolamine + octadecenoate  (cytosol)

366. Lysophospholipase L1 (2-acylglycerophosphoglycerol, n-C12:0) (periplasm) (rxn08810), EC 3.1.1.5
   H2O + 1-Acyl-sn-glycero-3-phosphoglycerol dodecanoyl => H+ + ddca + Glycerophosphoglycerol  (cytosol)

367. Glycerophosphodiester phosphodiesterase (Glycerophosphoglycerol) (rxn08669), EC 3.1.4.46
   H2O + Glycerophosphoglycerol => Glycerol-3-phosphate + Glycerol  (cytosol)

368. Lysophospholipase L1 (2-acylglycerophosphoglycerol, n-C14:0) (periplasm) (rxn08811), EC 3.1.1.5
   H2O + 1-Acyl-sn-glycero-3-phosphoglycerol tetradecanoyl => H+ + Glycerophosphoglycerol + Myristic acid  (cytosol)

369. Lysophospholipase L1 (2-acylglycerophosphoglycerol, n-C14:1) (periplasm) (rxn08812), EC 3.1.1.5
   H2O + 1-Acyl-sn-glycero-3-phosphoglycerol tetradec-7-enoyl => H+ + Glycerophosphoglycerol + tetradecenoate  (cytosol)

370. Lysophospholipase L1 (2-acylglycerophosphoglycerol, n-C16:0) (periplasm) (rxn08813), EC 3.1.1.5
   H2O + 1-Acyl-sn-glycero-3-phosphoglycerol hexadecanoyl => H+ + Palmitate + Glycerophosphoglycerol  (cytosol)

371. Lysophospholipase L1 (2-acylglycerophosphoglycerol, n-C16:1) (periplasm) (rxn08814), EC 3.1.1.5
   H2O + 1-Acyl-sn-glycero-3-phosphoglycerol hexadec-9-enoyl => H+ + Glycerophosphoglycerol + hexadecenoate  (cytosol)

372. Lysophospholipase L1 (2-acylglycerophosphoglycerol, n-C18:0) (periplasm) (rxn08815), EC 3.1.1.5
   H2O + 1-Acyl-sn-glycero-3-phosphoglycerol octadecanoyl => H+ + ocdca + Glycerophosphoglycerol  (cytosol)

373. Lysophospholipase L1 (2-acylglycerophosphoglycerol, n-C18:1) (periplasm) (rxn08816), EC 3.1.1.5
   H2O + 1-Acyl-sn-glycero-3-phosphoglycerol octadec-11-enoyl => H+ + Glycerophosphoglycerol + octadecenoate  (cytosol)

374. Lysophospholipase L2 (2-acylglycerophosphotidate, n-C12:0) (rxn08817), EC 3.1.1.5
   H2O + 2-dodecanoyl-sn-glycerol 3-phosphate => H+ + Glycerol-3-phosphate + ddca  (cytosol)

375. Lysophospholipase L2 (2-acylglycerophosphotidate, n-C14:0) (rxn08818), EC 3.1.1.5
   H2O + 2-tetradecanoyl-sn-glycerol 3-phosphate => H+ + Glycerol-3-phosphate + Myristic acid  (cytosol)

376. Lysophospholipase L2 (2-acylglycerophosphotidate, n-C14:1) (rxn08819), EC 3.1.1.5
   H2O + 2-tetradec-7-enoyl-sn-glycerol 3-phosphate => H+ + Glycerol-3-phosphate + tetradecenoate  (cytosol)

377. Lysophospholipase L2 (2-acylglycerophosphotidate, n-C16:0) (rxn08820), EC 3.1.1.5
   H2O + 2-hexadecanoyl-sn-glycerol 3-phosphate => H+ + Glycerol-3-phosphate + Palmitate  (cytosol)

378. Lysophospholipase L2 (2-acylglycerophosphotidate, n-C16:1) (rxn08821), EC 3.1.1.5
   H2O + 2-hexadec-9-enoyl-sn-glycerol 3-phosphate => H+ + Glycerol-3-phosphate + hexadecenoate  (cytosol)

379. Lysophospholipase L2 (2-acylglycerophosphotidate, n-C18:0) (rxn08822), EC 3.1.1.5
   H2O + 2-octadecanoyl-sn-glycerol 3-phosphate => H+ + Glycerol-3-phosphate + ocdca  (cytosol)

380. Lysophospholipase L2 (2-acylglycerophosphotidate, n-C18:1) (rxn08823), EC 3.1.1.5
   H2O + 2-octadec-11-enoyl-sn-glycerol 3-phosphate => H+ + Glycerol-3-phosphate + octadecenoate  (cytosol)

381. Lysophospholipase L2 (2-acylglycerophosphoethanolamine, n-C12:0) (rxn08838), EC 3.1.1.5
   H2O + 2-Acyl-sn-glycero-3-phosphoethanolamine dodecanoyl => H+ + Glycerophosphoethanolamine + ddca  (cytosol)

382. Lysophospholipase L2 (2-acylglycerophosphoethanolamine, n-C14:0) (rxn08839), EC 3.1.1.5
   H2O + 2-Acyl-sn-glycero-3-phosphoethanolamine tetradecanoyl => H+ + Glycerophosphoethanolamine + Myristic acid  (cytosol)

383. Lysophospholipase L2 (2-acylglycerophosphoethanolamine, n-C14:1) (rxn08840), EC 3.1.1.5
   H2O + 2-Acyl-sn-glycero-3-phosphoethanolamine tetradec-7-enoyl => H+ + Glycerophosphoethanolamine + tetradecenoate  (cytosol)

384. Lysophospholipase L2 (2-acylglycerophosphoethanolamine, n-C16:0) (rxn08841), EC 3.1.1.5
   H2O + 2-Acyl-sn-glycero-3-phosphoethanolamine (n-C16:0) => H+ + Palmitate + Glycerophosphoethanolamine  (cytosol)

385. Lysophospholipase L2 (2-acylglycerophosphoethanolamine, n-C16:1) (rxn08842), EC 3.1.1.5
   H2O + 2-Acyl-sn-glycero-3-phosphoethanolamine hexadec-9-enoyl => H+ + Glycerophosphoethanolamine + hexadecenoate  (cytosol)

386. Lysophospholipase L2 (2-acylglycerophosphoethanolamine, n-C18:0) (rxn08843), EC 3.1.1.5
   H2O + 2-Acyl-sn-glycero-3-phosphoethanolamine (n-C18:0) => H+ + Glycerophosphoethanolamine + ocdca  (cytosol)

387. Lysophospholipase L2 (2-acylglycerophosphoethanolamine, n-C18:1) (rxn08844), EC 3.1.1.5
   H2O + 2-Acyl-sn-glycero-3-phosphoethanolamine octadec-11-enoyl => H+ + Glycerophosphoethanolamine + octadecenoate  (cytosol)

388. Lysophospholipase L2 (2-acylglycerophosphoglycerol, n-C12:0) (rxn08845), EC 3.1.1.5
   H2O + 2-Acyl-sn-glycero-3-phosphoglycerol dodecanoyl => H+ + ddca + Glycerophosphoglycerol  (cytosol)

389. Lysophospholipase L2 (2-acylglycerophosphoglycerol, n-C14:0) (rxn08846), EC 3.1.1.5
   H2O + 2-Acyl-sn-glycero-3-phosphoglycerol tetradecanoyl => H+ + Glycerophosphoglycerol + Myristic acid  (cytosol)

390. Lysophospholipase L2 (2-acylglycerophosphoglycerol, n-C14:1) (rxn08847), EC 3.1.1.5
   H2O + 2-Acyl-sn-glycero-3-phosphoglycerol tetradec-7-enoyl => H+ + Glycerophosphoglycerol + tetradecenoate  (cytosol)

391. Lysophospholipase L2 (2-acylglycerophosphoglycerol, n-C16:0) (rxn08848), EC 3.1.1.5
   H2O + 2-Acyl-sn-glycero-3-phosphoglycerol hexadecanoyl => H+ + Palmitate + Glycerophosphoglycerol  (cytosol)

392. Lysophospholipase L2 (2-acylglycerophosphoglycerol, n-C16:1) (rxn08849), EC 3.1.1.5
   H2O + 2-Acyl-sn-glycero-3-phosphoglycerol hexadec-9-enoyl => H+ + Glycerophosphoglycerol + hexadecenoate  (cytosol)

393. Lysophospholipase L2 (2-acylglycerophosphoglycerol, n-C18:0) (rxn08850), EC 3.1.1.5
   H2O + 2-Acyl-sn-glycero-3-phosphoglycerol octadecanoyl => H+ + ocdca + Glycerophosphoglycerol  (cytosol)

394. Lysophospholipase L2 (2-acylglycerophosphoglycerol, n-C18:1) (rxn08851), EC 3.1.1.5
   H2O + 2-Acyl-sn-glycero-3-phosphoglycerol octadec-11-enoyl => H+ + Glycerophosphoglycerol + octadecenoate  (cytosol)

395. Lysyl-tRNA synthetase (rxn08857), EC 6.1.1.6
   ATP + L-Lysine + H+ + tRNA(Lys) => PPi + AMP + L-Lysine-tRNA (Lys)  (cytosol)

396. murein L,D-carboxypeptidase (murein5px4p) (periplasm) (rxn08926), EC 3.4.17.13
   H2O + two disacharide linked murein units, pentapeptide crosslinked tetrapeptide (A2pm->D-ala) (middle of chain) <=> Ala-Ala + two disacharide linked murein units, tripeptide crosslinked tetrapeptide (A2pm->D-ala) (middle of chain)  (cytosol)

397. murein L,D-carboxypeptidase (murein5p5p) (periplasm) (rxn08928), EC 3.4.17.13
   H2O + two linked disacharide pentapeptide murein units (uncrosslinked, middle of chain) <=> Ala-Ala + two linked disacharide pentapeptide and tripeptide murein units (uncrosslinked, middle of chain)  (cytosol)

398. 5'-nucleotidase (dIMP) (rxn09010), EC 3.1.3.5
   H2O + dIMP => Phosphate + H+ + Deoxyinosine  (cytosol)

399. Nucleoside triphosphate tripolyhydrolase (rxn09016), EC 3.1.5.1
   H2O + GTP => H+ + Guanosine + Triphosphate  (cytosol)

400. polyphosphate kinase (rxn09176), EC 2.7.4.1
   ATP + Phosphate + H+ <=> ADP + PPi  (cytosol)

401. UDP-N-acetyl-D-glucosamine pyrophosphohydrolase (periplasm) (rxn09341), EC 3.6.1.45
   H2O + UDP-N-acetylglucosamine => UMP + N-Acetyl-D-glucosamine1-phosphate  (cytosol)

402. N-acetyl-D-glucosamine 1-phosphatase (periplasm) (rxn08038), EC 3.1.3.10
   H2O + N-Acetyl-D-glucosamine1-phosphate => Phosphate + H+ + N-Acetyl-D-glucosamine  (cytosol)

403. UDPgalactose pyrophosphohydrolase (rxn09348), EC 3.6.1.45
   H2O + UDP-galactose => UMP + D-Galactose 1-phosphate  (cytosol)

404. UDP-D-glucuronate pyrophosphohydrolase (periplasm) (rxn09355), EC 3.6.1.45
   H2O + UDPglucuronate => UMP + D-Glucuronate 1-phosphate  (cytosol)

405. 1,4-alpha-glucan branching enzyme (rxn09399), EC 2.4.1.18
   Amylose <=> Glycogen  (cytosol)

406. cpd00155 phosphorylase (rxn05740), EC 2.4.1.1
   Phosphate + H+ + Glycogen <=> Glucose-1-phosphate + glycogen(n-1)  (cytosol)

407. glycogen phosphorylase (rxn10363), EC 2.4.1.1
   Phosphate + H+ + branching glycogen <=> Glucose-1-phosphate + glycogen(n-1)branch  (cytosol)

408. glycogen synthase (ADPGlc) (rxn08615), EC 2.4.1.21
   ADPglucose + glycogen(n-1) <=> ADP + Glycogen  (cytosol)

409. 1,4-alpha-glucan branching enzyme (glycogen -> bglycogen) (rxn08605), EC 2.4.1.18
   Glycogen <=> branching glycogen  (cytosol)

410. glycogen synthase (UDPGlc) (rxn09398), EC 2.4.1.11
   UDP-glucose + glycogen(n-1) <=> UDP + Glycogen  (cytosol)

411. glutamate-5-semialdehyde dehydrogenase (rxn09412), EC 1.2.1.41
   NADH + L-Glutamyl 5-phosphate <=> NAD + Phosphate + L-Glutamate5-semialdehyde  (cytosol)

412. fatty-acid--CoA ligase (n-C26:0), peroxisomal (rxn09445), EC 6.2.1.3
   ATP + CoA + H+ + hexacosanoate => PPi + AMP + Hexacosanoyl-CoA  (cytosol)

413. fatty-acid--CoA ligase (n-C24:0), peroxisomal (rxn09446), EC 6.2.1.3
   ATP + CoA + H+ + tetracosanoate => PPi + AMP + Lignoceroyl-CoA  (cytosol)

414. fatty-acyl-ACP hydrolase (rxn09454), EC 3.1.2.14
   H2O + Octadecynoyl-ACP => H+ + ACP + octadecynoate  (cytosol)

415. fatty-acid--CoA ligase (octadecynoate) (rxn09447), EC 6.2.1.3
   ATP + CoA + H+ + octadecynoate => PPi + AMP + Octadecynoyl-CoA  (cytosol)

416. fatty-acyl-ACP hydrolase (rxn09455), EC 3.1.2.14
   H2O + Octadecenoyl-ACP => H+ + ACP + octadecenoate  (cytosol)

417. 3-hydroxyacyl-CoA dehydratase (3-hydroxyhexacosyl-CoA), peroxisomal (rxn09473), EC 4.2.1.17
   H2O + trans-Hexacos-2-enoyl-CoA <=> (S)-3-Hydroxyhexacosyl-CoA  (cytosol)

418. 4-amino-5-hydroxymethyl-2-methylpyrimidine synthetase (rxn09633)
   AIR => Phosphate + Glycolaldehyde + Toxopyrimidine  (cytosol)

419. cytosine 5-methyltransferase (rxn09888), EC 2.1.1.37
   S-Adenosyl-L-methionine + Cytosine => S-Adenosyl-homocysteine + H+ + 5-Methylcytosine  (cytosol)

420. dihydroxy-acid dehydratase (2,3-dihydroxy-3-methylpentanoate) (rxn09889), EC 4.2.1.9
   2,3-Dihydroxy-3-methylvalerate => H2O + (R)-2-Oxo-3-methylpentanoate  (cytosol)

421. alpha-amylase (rxn09952), EC 3.2.1.1
   Starch <=> Dextrin  (cytosol)

422. alpha-N-arabinofuranosidase (rxn09988), EC 3.2.1.55
   2 H2O + Arabinan <=> 3 L-Arabinose  (cytosol)

423. xylan 1,4-beta-xylosidase (rxn09995), EC 3.2.1.37
   H2O + 1,4-beta-D-Xylan <=> Xylose  (cytosol)

424. fatty-acid--CoA ligase (Iso-C16:1) (rxn10019), EC 6.2.1.3
   ATP + CoA + Fatty acid (Iso-C16:1) => PPi + AMP + Iso-C16:1 CoA  (cytosol)

425. fatty-acid--CoA ligase (anteiso-C17:1) (rxn10020), EC 6.2.1.3
   ATP + CoA + Fatty acid (Anteiso-C17:1) => PPi + AMP + Anteiso-C17:1 CoA  (cytosol)

426. fatty-acid--CoA ligase (Iso-C17:1) (rxn10021), EC 6.2.1.3
   ATP + CoA + Fatty acid (Iso-C17:1) => PPi + AMP + Iso-C17:1 CoA  (cytosol)

427. dCMP deaminase (CMP) (rxn10054), EC 3.5.4.12
   H2O + CMP + H+ => NH3 + UMP  (cytosol)

428. NAD kinase (GTP) (rxn10056), EC 2.7.1.23
   NAD + GTP => NADP + GDP  (cytosol)

429. NAD kinase (dGTP) (rxn10058), EC 2.7.1.23
   NAD + dGTP => NADP + dGDP  (cytosol)

430. NAD kinase (dTTP) (rxn10060), EC 2.7.1.23
   NAD + TTP => NADP + dTDP  (cytosol)

431. cob(I)alamin adenosyltransferase (rxn10091), EC 2.5.1.17
   H2O + ATP + Cbl <=> Phosphate + PPi + Calomide  (cytosol)

432. Phosphatidylglycerol phosphate phosphatase (Ecoli) (rxn10107), EC 3.1.3.27
   H2O + Phosphatidylglycerophosphate => Phosphate + H+ + Phospatidylglycerol (Ecoli)  (cytosol)

433. CDP-glycerol:poly(glycerophosphate) glycerophosphotransferase (rxn10192), EC 2.7.8.12
   45 CDPglycerol + N-Acetyl-beta-D-mannosaminyl-1,4-N-acetyl-D- glucosaminyldiphosphoundecaprenol => 45 CMP + Prenol-45n teichoic acid  (cytosol)

434. Poly(glycerol-phosphate) alpha-glucosyltransferase (rxn10193), EC 2.4.1.52
   45 UDP-glucose + Prenol-45n teichoic acid => 45 UDP + Prenol-45n teichoic acid-glucose substituted  (cytosol)

435. Teichoic acid (unsubstituted) export (rxn10194), EC 3.6.3.40
   Prenol-45n teichoic acid + Peptidoglycan polymer (n-1 subunits) => Undecaprenylphosphate + glycerol teichoic acid (n=45), linked, unsubstituted  (cytosol)

436. Teichoic acid (D-alanine substituted) export (rxn10196), EC 3.6.3.40
   Prenol-45n teichoic acid-alanine substituted + Peptidoglycan polymer (n-1 subunits) => Undecaprenylphosphate + glycerol teichoic acid (n=45), linked, D-ala substituted  (cytosol)

437. palmitoyl-lipoteichoic acid synthesis (n=24), linked, unsubstituted (rxn10289), EC 2.7.8.12
   24 CDPglycerol + Diglucosyl-1,2 dipalmitoylglycerol => 24 CMP + Palmitoyllipoteichoic acid (n=24), linked, unsubstituted  (cytosol)

438. palmitoyl-lipoteichoic acid synthesis (n=24), linked, glucose substituted (rxn10298), EC 2.4.1.52
   24 UDP-glucose + Palmitoyllipoteichoic acid (n=24), linked, unsubstituted => 24 UDP + Palmitoyllipoteichoic acid (n=24), linked, glucose substituted  (cytosol)

439. myristoyl-lipoteichoic acid synthesis (n=24), linked, unsubstituted (rxn10290), EC 2.7.8.12
   24 CDPglycerol + Diglucosyl-1,2 dimyristoylglycerol => 24 CMP + Myristoyllipoteichoic acid (n=24), linked, unsubstituted  (cytosol)

440. myristoyl-lipoteichoic acid synthesis (n=24), linked, glucose substituted (rxn10299), EC 2.4.1.52
   24 UDP-glucose + Myristoyllipoteichoic acid (n=24), linked, unsubstituted => 24 UDP + Myristoyllipoteichoic acid (n=24), linked, glucose substituted  (cytosol)

441. stearoyl-lipoteichoic acid synthesis (n=24), linked, unsubstituted (rxn10291), EC 2.7.8.12
   24 CDPglycerol + Diglucosyl-1,2 distearoylglycerol => 24 CMP + Stearoyllipoteichoic acid (n=24), linked, unsubstituted  (cytosol)

442. stearoyl-lipoteichoic acid synthesis (n=24), linked, glucose substituted (rxn10300), EC 2.4.1.52
   24 UDP-glucose + Stearoyllipoteichoic acid (n=24), linked, unsubstituted => 24 UDP + Stearoyllipoteichoic acid (n=24), linked, glucose substituted  (cytosol)

443. isoheptadecanoyl-lipoteichoic acid synthesis (n=24), linked, unsubstituted (rxn10292), EC 2.7.8.12
   24 CDPglycerol + Diglucosyl-1,2 diisoheptadecanoylglycerol => 24 CMP + Isoheptadecanoyllipoteichoic acid (n=24), linked, unsubstituted  (cytosol)

444. isoheptadecanoyl-lipoteichoic acid synthesis (n=24), linked, glucose substituted (rxn10301), EC 2.4.1.52
   24 UDP-glucose + Isoheptadecanoyllipoteichoic acid (n=24), linked, unsubstituted => 24 UDP + Isoheptadecanoyllipoteichoic acid (n=24), linked, glucose substituted  (cytosol)

445. anteisoheptadecanoyl-lipoteichoic acid synthesis (n=24), linked, unsubstituted (rxn10293), EC 2.7.8.12
   24 CDPglycerol + Diglucosyl-1,2 dianteisoheptadecanoylglycerol => 24 CMP + Anteisoheptadecanoyllipoteichoic acid (n=24), linked, unsubstituted  (cytosol)

446. anteisoheptadecanoyl-lipoteichoic acid synthesis (n=24), linked, glucose substituted (rxn10302), EC 2.4.1.52
   24 UDP-glucose + Anteisoheptadecanoyllipoteichoic acid (n=24), linked, unsubstituted => 24 UDP + Anteisoheptadecanoyllipoteichoic acid (n=24), linked, glucose substituted  (cytosol)

447. isotetradecanoyl-lipoteichoic acid synthesis (n=24), linked, unsubstituted (rxn10294), EC 2.7.8.12
   24 CDPglycerol + Diglucosyl-1,2 diisotetradecanoylglycerol => 24 CMP + Isotetradecanoyllipoteichoic acid (n=24), linked, unsubstituted  (cytosol)

448. isotetradecanoyl-lipoteichoic acid synthesis (n=24), linked, glucose substituted (rxn10303), EC 2.4.1.52
   24 UDP-glucose + Isotetradecanoyllipoteichoic acid (n=24), linked, unsubstituted => 24 UDP + Isotetradecanoyllipoteichoic acid (n=24), linked, glucose substituted  (cytosol)

449. isopentadecanoyl-lipoteichoic acid synthesis (n=24), linked, unsubstituted (rxn10295), EC 2.7.8.12
   24 CDPglycerol + Diglucosyl-1,2 diisopentadecanoylglycerol => 24 CMP + Isopentadecanoyllipoteichoic acid (n=24), linked, unsubstituted  (cytosol)

450. isopentadecanoyl-lipoteichoic acid synthesis (n=24), linked, glucose substituted (rxn10304), EC 2.4.1.52
   24 UDP-glucose + Isopentadecanoyllipoteichoic acid (n=24), linked, unsubstituted => 24 UDP + Isopentadecanoyllipoteichoic acid (n=24), linked, glucose substituted  (cytosol)

451. anteisopentadecanoyl-lipoteichoic acid synthesis (n=24), linked, unsubstituted (rxn10296), EC 2.7.8.12
   24 CDPglycerol + Diglucosyl-1,2 dianteisopentadecanoylglycerol => 24 CMP + Anteisopentadecanoyllipoteichoic acid (n=24), linked, unsubstituted  (cytosol)

452. anteisopentadecanoyl-lipoteichoic acid synthesis (n=24), linked, glucose substituted (rxn10305), EC 2.4.1.52
   24 UDP-glucose + Anteisopentadecanoyllipoteichoic acid (n=24), linked, unsubstituted => 24 UDP + Anteisopentadecanoyllipoteichoic acid (n=24), linked, glucose substituted  (cytosol)

453. isohexadecanoyl-lipoteichoic acid synthesis (n=24), linked, unsubstituted (rxn10297), EC 2.7.8.12
   24 CDPglycerol + Diglucosyl-1,2 diisohexadecanoylglycerol => 24 CMP + Isohexadecanoyllipoteichoic acid (n=24), linked, unsubstituted  (cytosol)

454. isohexadecanoyl-lipoteichoic acid synthesis (n=24), linked, glucose substituted (rxn10306), EC 2.4.1.52
   24 UDP-glucose + Isohexadecanoyllipoteichoic acid (n=24), linked, unsubstituted => 24 UDP + Isohexadecanoyllipoteichoic acid (n=24), linked, glucose substituted  (cytosol)

455. fatty-acid--CoA ligase (Iso-C14:0) (rxn10404), EC 6.2.1.3
   ATP + CoA + H+ + fa1 => PPi + AMP + Iso-C14:0 CoA  (cytosol)

456. fatty-acid--CoA ligase (anteiso-C15:0) (rxn10405), EC 6.2.1.3
   ATP + CoA + H+ + fa4 => PPi + AMP + Anteiso-C15:0 CoA  (cytosol)

457. fatty-acid--CoA ligase (Iso-C15:0) (rxn10406), EC 6.2.1.3
   ATP + CoA + H+ + fa3 => PPi + AMP + Iso-C15:0 CoA  (cytosol)

458. fatty-acid--CoA ligase (Iso-C16:0) (rxn10407), EC 6.2.1.3
   ATP + CoA + H+ + fa6 => PPi + AMP + Iso-C16:0 CoA  (cytosol)

459. fatty-acid--CoA ligase (anteiso-C17:0) (rxn10408), EC 6.2.1.3
   ATP + CoA + H+ + fa12 => PPi + AMP + Anteiso-C17:0 CoA  (cytosol)

460. fatty-acid--CoA ligase (Iso-C17:0) (rxn10409), EC 6.2.1.3
   ATP + CoA + H+ + fa11 => PPi + AMP + Iso-C17:0 CoA  (cytosol)

461. S-Adenosyl-L-methionine:tRNA (guanine-N1-)-methyltransferase (rxn11548), EC 2.1.1.31
   S-Adenosyl-L-methionine + tRNA guanine => S-Adenosyl-homocysteine + H+ + tRNA containing N1-methylguanine  (cytosol)

462. S-Adenosyl-L-methionine:tRNA (guanine-N7-)-methyltransferase (rxn11550), EC 2.1.1.33
   S-Adenosyl-L-methionine + tRNA guanine => S-Adenosyl-homocysteine + tRNA containing N7-methylguanine  (cytosol)

463. rxn11599, EC 3.5.2.6
   H2O + Penicillin G => H+ + Benzylpenicilloic acid  (cytosol)

464. 4-(phosphonooxy)threonine:NAD oxidoreductase (rxn11663), EC 1.1.1.262
   NAD + 4-(Phosphonooxy)-threonine <=> NADH + CO2 + 3-Amino-2-oxopropyl phosphate  (cytosol)

465. ferrochelatase (rxn12218)
   Fe2+ + Protoporphyrin <=> Heme + 2 H+  (cytosol)

466. adenine phosphoribosyltransferase (rxn12778), EC 2.4.2.7
   PPi + AICAR <=> PRPP + C04051  (cytosol)

467. 3-Hydroxybutyryl-CoA-hydratase (rxn13420)
   H2O + Crotonyl-CoA <=> 3-Hydroxybutyryl-CoA  (cytosol)

468. 3-Hydroxybutyryl-CoA-reductase (rxn13421)
   NAD + 3-Hydroxybutyryl-CoA <=> NADH + H+ + Acetoacetyl-CoA  (cytosol)

469. ferredoxin-NADP reductase (rxn13705), EC 1.18.1.2
   NADP + H+ + ferrodoxin (reduced form 4:2) <=> NADPH + ferrodoxin (oxidized form 4:2)  (cytosol)

470. proline oxidase (rxn13741), EC 1.5.1.2
   L-Proline + Ubiquinone-8 => H+ + 1-Pyrroline-5-carboxylate + Ubiquinol-8  (cytosol)

471. Peptidoglycan subunit synthesis (rxn13936)
   2 Undecaprenyl-diphospho-N-acetylmuramoyl--N-acetylglucosamine-L-ala-D-glu-meso-2-6-diaminopimeloyl-D-ala-D-ala => 2 H+ + 2 Bactoprenyl diphosphate + two linked disacharide pentapeptide murein units (uncrosslinked, middle of chain)  (cytosol)

472. ATP:N-acetyl-D-hexosamine 1-phosphotransferase (rxn14093), EC 2.7.1.162
   ATP + N-Acetyl-D-hexosamine <=> ADP + N-Acetyl-alpha-D-hexosamine 1-phosphate  (cytosol)

473. [enzyme]-S-sulfanylcysteine:tRNA-uridine sulfurtransferase(ATP-hydrolysing) (rxn14132), EC 2.8.1.4
   ATP + tRNA uridine + C15812 <=> PPi + AMP + C15811 + tRNA containing s2U  (cytosol)

474. N-acyl-L-homoserine-lactone lactonohydrolase (rxn14399), EC 3.1.1.81
   H2O + N-Acyl-L-homoserine lactone <=> N-Acyl-L-homoserine  (cytosol)

475. AMP,sulfite:(acceptor) oxidoreductase (rxn03371), EC 1.8.99.2
   AMP + Cytochrome c3+ + Selenite => 2 H+ + Cytochrome c2+ + Adenylylselenate  (cytosol)

476. AMP,sulfite:(acceptor) oxidoreductase (rxn13994), EC 1.8.99.2
   2 Cytochrome c2+ + Adenylylselenate => AMP + 2 Cytochrome c3+ + Selenite  (cytosol)

477. ATP:[protein]-L-tyrosine O-phosphotransferase (receptor-type) (rxn06181), EC 2.7.10.1, 2.7.10.2, 2.7.12.1, 2.7.12.2
   ATP + Protein tyrosine => ADP + Protein tyrosine phosphate  (cytosol)

478. Protein-tyrosine-phosphate phosphohydrolase (rxn06182), EC 3.1.3.48
   H2O + Protein tyrosine phosphate => Phosphate + H+ + Protein tyrosine  (cytosol)

479. Alditol:NAD+ 1-oxidoreductase (rxn06252), EC 1.1.1.21
   NADH + H+ + Aldose => NAD + Alditol  (cytosol)

480. Alditol:NADP+ 1-oxidoreductase (rxn06253), EC 1.1.1.21
   NADP + Alditol <=> NADPH + H+ + Aldose  (cytosol)

481. Dolichyl-phosphate-D-mannose:protein O-D-mannosyltransferase (rxn06575), EC 2.4.1.109
   Dolichyl phosphate + O-D-Mannosylprotein => H+ + Protein + Dolichyl phosphate D-mannose  (cytosol)

482. Dolichyl-phosphate-D-mannose:protein O-D-mannosyltransferase (rxn11590), EC 2.4.1.109
   Protein serine + Dolichyl phosphate D-mannose <=> Dolichyl phosphate + O-D-Mannosylprotein  (cytosol)